Organism: Bos taurus

Inferred computationally, by protein orthology, from the curated human pathway; names of forms and residue numbers follow that pathway's proteins.

Steps, following the curated links (steps without a link are placed after those that make their inputs):

(1) POMGNT1 transfers GlcNAc from UDP-GlcNAc to Man-O-Ser-DAG1
Equation: Core M3-DAG1 + 2 UDP-GlcNAc -> 2 UDP + 2 H+ + Core M1,3-DAG1
Location: Golgi lumen
Catalysed by: POMGNT1:Mn2+ [Golgi membrane], acetylglucosaminyltransferase activity (EC 2.4.1)
Where:
  Core M3-DAG1: with O-mannosyl-L-threonine at 367, O-mannosyl-L-threonine at 423, O-mannosyl-L-threonine at 481
  UDP-GlcNAc = UDP-N-acetyl-alpha-D-glucosamine(2-)
  Core M1,3-DAG1: with O-mannosyl-L-threonine at 423, O-mannosyl-L-threonine at 367, O-mannosyl-L-threonine at 481
  POMGNT1:Mn2+ = complex of Mn2+, POMGNT1
PMID: 11709191
Follows, from another pathway: Glycosylated alpha-DAG1 localizes to Golgi
Followed by: step 2

(2) MGAT5B transfers GlcNAc from UDP-GlcNAc to GlcNAc-Man-DAG1
Equation: UDP-GlcNAc + Core M1,3-DAG1 -> UDP + H+ + Core M1,2,3-DAG1
Location: Golgi lumen
Catalysed by: MGAT5B:Mn2+ [Golgi membrane], alpha-1,6-mannosylglycoprotein 6-beta-N-acetylglucosaminyltransferase activity (EC 2.4.1.155)
Where:
  Core M1,2,3-DAG1: with O-mannosyl-L-threonine at 423, O-mannosyl-L-threonine at 481, O-mannosyl-L-threonine at 367
  MGAT5B:Mn2+ = complex of MGAT5B, Mn2+
PMID: 12941944
Leads on, in another pathway, to: FKTN transfers RboP to GalNAc-GlcNAc-ManP-DAG1

(3) POMT1:POMT2 transfers Man from Dol-P-Man to DAG1(30-653)
Equation: 3 DOLP-Man [lumenal side of endoplasmic reticulum membrane] + DAG1(30-653) [endoplasmic reticulum lumen] -> 3 H+ [endoplasmic reticulum lumen] + Man-DAG1 [endoplasmic reticulum lumen] + 3 DOLP [lumenal side of endoplasmic reticulum membrane]
Catalysed by: POMT1:POMT2 [endoplasmic reticulum membrane], dolichyl-phosphate-mannose-protein mannosyltransferase activity (EC 2.4.1.109)
Where:
  DOLP-Man = dolichyl beta-D-mannosyl phosphate(1-)
  Man-DAG1: with O-mannosyl-L-threonine at 367, O-mannosyl-L-threonine at 423, O-mannosyl-L-threonine at 481
  DOLP = dolichyl phosphate(2-)
  POMT1:POMT2 = complex of POMT1, POMT2
PMID: 12369018, 16575835, 14699049, 15792865, 22172424, 23329833
Follows, from another pathway: Autoproteolysis of DAG1 to alpha and beta chains
Leads on, in another pathway, to: FKTN transfers RboP to GalNAc-GlcNAc-ManP-DAG1; POMGNT2 transfers GlcNAc to Man-DAG1

Participating genes (5): DAG1, MGAT5B, POMGNT1, POMT1, POMT2

Name of the pathway: DAG1 core M2 glycosylations
Reactome R-BTA-8932504; GO: protein O-linked glycosylation (GO:0006493)

Part of: DAG1 glycosylations

PMID: 24786756, 30643095